Gluconeogenesis in Acidithrix ferrooxidans

Class: Carbohydrate biosynthesis. Proteins placed by automatic annotation (unreviewed entries).

Member: phosphoenolpyruvate carboxykinase (GTP) (EC 4.1.1.32). Genes: pckG (AXFE_22280, A0A0D8HG55)
  oxaloacetate + GTP = phosphoenolpyruvate + GDP + CO2 [RHEA:10388]
Member: transketolase (EC 2.2.1.1). Genes: tkt1 (AXFE_07650, A0A0D8HKY3)
  D-sedoheptulose 7-phosphate + D-glyceraldehyde 3-phosphate = aldehydo-D-ribose 5-phosphate + D-xylulose 5-phosphate [RHEA:10508]
Member: fructose-bisphosphatase (EC 3.1.3.11). Genes: glpX (AXFE_18790, A0A0D8HJH9)
  beta-D-fructose 1,6-bisphosphate + H2O = beta-D-fructose 6-phosphate + phosphate [RHEA:11064]
Member: triose-phosphate isomerase (EC 5.3.1.1). Genes: tpiA2 (AXFE_17540, A0A0D8HHC4), tpiA1 (AXFE_08900, A0A0D8HJV6)
  D-glyceraldehyde 3-phosphate = dihydroxyacetone phosphate [RHEA:18585]
